Organism: Rattus norvegicus (translated from human by orthology)
Evidence: text mining, prediction, high-throughput screens or automatic expansion of pathway diagrams; not curated as such by hand

Text-mined or predicted regulation:
Transcription factors without a cited paper, each regulates transcription of [this gene product]: E2f4, Hnf4a, Spi1 [PAZAR, DoRothEA confidence D]

Target: A0A8I6B2M4
Identifier: A0A8I6B2M4